Nitrogen metabolism in Rickenella mellea

Class: Energy metabolism. Proteins placed by automatic annotation (unreviewed entries).

Member: glutamate synthase (NADH) (EC 1.4.1.14). Genes: BD410DRAFT_782397 (A0A4Y7QJ82)
  2 L-glutamate + NAD(+) = L-glutamine + 2-oxoglutarate + NADH + H(+) [RHEA:13753]
